Organism: Botrytis porri. Proteins placed by automatic annotation (unreviewed entries).

Other members. Genes: BPOR_0527g00030 (A0A4Z1KDW7), BPOR_0168g00060 (A0A4Z1KV12), BPOR_0147g00100 (A0A4Z1KW83), BPOR_0034g00080 (A0A4Z1L383), BPOR_0026g00250 (A0A4Z1L3Y4)

Pathway: cellulose degradation (glycan metabolism) in Botrytis porri.
